Organism: Mycoplasma testudineum. Proteins placed by automatic annotation (unreviewed entries).

Member: glycine hydroxymethyltransferase (EC 2.1.2.1). Genes: glyA (EI74_0310, A0A4R6IDY4)
  (6R)-5,10-methylene-5,6,7,8-tetrahydrofolate + glycine + H2O = (6S)-5,6,7,8-tetrahydrofolate + L-serine [RHEA:15481]
Member: methylenetetrahydrofolate dehydrogenase (NADP(+)) (EC 1.5.1.5); methenyltetrahydrofolate cyclohydrolase (EC 3.5.4.9). Genes: folD (EI74_0673, A0A4R6IC45)
  (6R)-5,10-methylene-5,6,7,8-tetrahydrofolate + NADP(+) = (6R)-5,10-methenyltetrahydrofolate + NADPH [RHEA:22812]
  (6R)-5,10-methenyltetrahydrofolate + H2O = (6R)-10-formyltetrahydrofolate + H(+) [RHEA:23700]

Pathway: tetrahydrofolate interconversion (one-carbon metabolism) in Mycoplasma testudineum.
